Pathway: Tyrosine metabolism - Glaciecola sp. 4H-3-7+YE-5
KEGG pathway gag00350
Organism: Glaciecola sp. 4H-3-7+YE-5 (Prokaryotes > Bacteria > other Gammaproteobacteria > Glaciecola)
The steps and any description are KEGG's general ones. This genome's genes are matched to them by orthology.
Class: Metabolism > Amino acid metabolism

## Tyrosine degradation, tyrosine => homogentisate (module M00044, partly present)
1. L-Tyrosine <=> 3-(4-Hydroxyphenyl)pyruvate. L-Tyrosine + 2-Oxoglutarate <=> 3-(4-Hydroxyphenyl)pyruvate + L-Glutamate (R00734, EC 2.6.1.1, 2.6.1.9). Catalysed by aspartate aminotransferase: Glaag_0274; histidinol-phosphate aminotransferase: Glaag_1441.
2. 3-(4-Hydroxyphenyl)pyruvate => Homogentisate. 3-(4-Hydroxyphenyl)pyruvate + Oxygen <=> Homogentisate + CO2 (R02521, EC 1.13.11.27). Catalysed by 4-hydroxyphenylpyruvate dioxygenase: Glaag_1331.
3. Homogentisate => 4-Maleylacetoacetate. Homogentisate + Oxygen <=> 4-Maleylacetoacetate (R02519, EC 1.13.11.5). Catalysed by homogentisate 1,2-dioxygenase: Glaag_2943, Glaag_3477.
4. 4-Maleylacetoacetate <=> 4-Fumarylacetoacetate (R03181, EC 5.2.1.2). Catalysed by maleylacetoacetate isomerase: Glaag_2945, Glaag_3475.
5. 4-Fumarylacetoacetate => Acetoacetate + Fumarate. Acetoacetate + Fumarate <=> 4-Fumarylacetoacetate + H2O (R01364, EC 3.7.1.2). Catalysed by fumarylacetoacetase: Glaag_2944, Glaag_3476.

## Further reactions
  5-Carboxymethyl-2-hydroxymuconate <=> 5-Carboxy-2-oxohept-3-enedioate (R04379, EC 5.3.3.10). Catalysed by 5-carboxymethyl-2-hydroxymuconate isomerase: Glaag_1653.
  Tyramine => 4-Hydroxyphenylacetaldehyde. Tyramine + H2O + Oxygen <=> 4-Hydroxyphenylacetaldehyde + Ammonia + Hydrogen peroxide (R02382, EC 1.4.3.4). Catalysed by monoamine oxidase: Glaag_1584, Glaag_2298, Glaag_2609.
  Succinate semialdehyde => Succinate. Succinate semialdehyde + NAD+ + H2O <=> Succinate + NADH + H+ (R00713, EC 1.2.1.16). Catalysed by succinate-semialdehyde dehydrogenase / glutarate-semialdehyde dehydrogenase: Glaag_2022.
  Succinate semialdehyde => Succinate. Succinate semialdehyde + NADP+ + H2O <=> Succinate + NADPH + H+ (R00714, EC 1.2.1.16, 1.2.1.79). Catalysed by succinate-semialdehyde dehydrogenase / glutarate-semialdehyde dehydrogenase: Glaag_2022.
  Dopamine => 3,4-Dihydroxyphenylacetaldehyde. Dopamine + H2O + Oxygen <=> 3,4-Dihydroxyphenylacetaldehyde + Ammonia + Hydrogen peroxide (R04300, EC 1.4.3.4). Catalysed by monoamine oxidase: Glaag_1584, Glaag_2298, Glaag_2609.
  3-Methoxytyramine => 3-Methoxy-4-hydroxyphenylacetaldehyde. 3-Methoxytyramine + H2O + Oxygen <=> 3-Methoxy-4-hydroxyphenylacetaldehyde + Hydrogen peroxide + Ammonia (R04890, EC 1.4.3.4). Catalysed by monoamine oxidase: Glaag_1584, Glaag_2298, Glaag_2609.
  L-Noradrenaline => 3,4-Dihydroxymandelaldehyde. L-Noradrenaline + H2O + Oxygen <=> 3,4-Dihydroxymandelaldehyde + Ammonia + Hydrogen peroxide (R02532, EC 1.4.3.4). Catalysed by monoamine oxidase: Glaag_1584, Glaag_2298, Glaag_2609.
  L-Normetanephrine => 3-Methoxy-4-hydroxyphenylglycolaldehyde. L-Normetanephrine + H2O + Oxygen <=> 3-Methoxy-4-hydroxyphenylglycolaldehyde + Ammonia + Hydrogen peroxide (R04893, EC 1.4.3.4). Catalysed by monoamine oxidase: Glaag_1584, Glaag_2298, Glaag_2609.
  L-Adrenaline => 3,4-Dihydroxymandelaldehyde. L-Adrenaline + H2O + Oxygen <=> 3,4-Dihydroxymandelaldehyde + Methylamine + Hydrogen peroxide (R02919, EC 1.4.3.4). Catalysed by monoamine oxidase: Glaag_1584, Glaag_2298, Glaag_2609.
  L-Metanephrine => 3-Methoxy-4-hydroxyphenylglycolaldehyde. L-Metanephrine + H2O + Oxygen <=> 3-Methoxy-4-hydroxyphenylglycolaldehyde + Hydrogen peroxide + Methylamine (R04894, EC 1.4.3.4). Catalysed by monoamine oxidase: Glaag_1584, Glaag_2298, Glaag_2609.
  3,4-Dihydroxyphenylethyleneglycol <=> 3,4-Dihydroxymandelaldehyde. 3,4-Dihydroxyphenylethyleneglycol + NAD+ <=> 3,4-Dihydroxymandelaldehyde + NADH + H+ (R04880, EC 1.1.1.1). Catalysed by S-(hydroxymethyl)glutathione dehydrogenase / alcohol dehydrogenase: Glaag_1813, Glaag_2958.

## Compounds on the reference map, across all species
Pyruvate; Succinate; L-Tyrosine; Fumarate; Phenol; Acetoacetate; Succinate semialdehyde; 3,4-Dihydroxy-L-phenylalanine; Tyramine; Hydroquinone; Homogentisate; L-Noradrenaline; 2,5-Dihydroxybenzoate; 4-Hydroxyphenylacetate; L-Adrenaline; 4-Coumarate; Dopaquinone; 4-Maleylacetoacetate; 3,5-Diiodo-L-tyrosine; 4-Fumarylacetoacetate; 3,4-Dihydroxyphenylacetate; 3-(4-Hydroxyphenyl)pyruvate; Maleic acid; L-Dopachrome; Thyroxine; Rosmarinate; Maleylpyruvate; N-Methyltyramine; Triiodothyronine; 3-Fumarylpyruvate; 3-Iodo-L-tyrosine; 2-Oxohept-3-enedioate; 4-Chlorophenylacetate; Dopamine; 4-Hydroxyphenylacetaldehyde; (R)-3-(4-Hydroxyphenyl)lactate; 3,4-Dihydroxyphenylacetaldehyde; 3-(3,4-Dihydroxyphenyl)pyruvate; 5-Carboxy-2-oxohept-3-enedioate; 5,6-Dihydroxyindole-2-carboxylate; 5-Carboxymethyl-2-hydroxymuconate; 3-Amino-3-(4-hydroxyphenyl)propanoate; 2-Hydroxy-5-carboxymethylmuconate semialdehyde; 4-(L-Alanin-3-yl)-2-hydroxy-cis,cis-muconate 6-semialdehyde; 5-(L-Alanin-3-yl)-2-hydroxy-cis,cis-muconate 6-semialdehyde; 4-Hydroxyphenylacetyl-CoA; 2-Hydroxy-3-(4-hydroxyphenyl)propenoate; 3,4-Dihydroxyphenylethyleneglycol; 3,4-Dihydroxymandelaldehyde; 5,6-Dihydroxyindole; Indole-5,6-quinone; 3,4-Dihydroxymandelate; 3-Methoxy-4-hydroxyphenylacetaldehyde; Homovanillate; 3-Methoxy-4-hydroxyphenylglycolaldehyde; 3-Methoxy-4-hydroxymandelate; Gentisate aldehyde; 3-Methoxytyramine; L-Metanephrine; L-Normetanephrine; 3-Hydroxyphenylacetate; 3-Methoxy-4-hydroxyphenylethyleneglycol; 4-Hydroxyphenylacetylglutamic acid; p-Hydroxyphenylacetylglycine; 2-Hydroxyhepta-2,4-dienedioate; 2-Carboxy-2,3-dihydro-5,6-dihydroxyindole; 4-Hydroxyphenylethanol; Salidroside; Stizolobate; Stizolobinate; Hordenine; 2,4-Dihydroxyhept-2-enedioate; 3,4-Dihydroxyphenylpropanoate; Cysteinyldopa; Phaeomelanin; Eumelanin; 5,6-Indolequinone-2-carboxylic acid; (R)-3-(3,4-Dihydroxyphenyl)lactate

## Related pathways
  Citrate cycle (TCA cycle); Phenylalanine metabolism; Phenylalanine, tyrosine and tryptophan biosynthesis; Pyruvate metabolism; Butanoate metabolism
